Supt16
Organism: Mus musculus (translated from human by orthology)
Evidence: text mining, prediction, high-throughput screens or automatic expansion of pathway diagrams; not curated as such by hand
Identifier: G3X956

Text-mined or predicted regulation:
Transcription factors without a cited paper, each regulates transcription of Supt16: E2f1, Maff, Mafk, Usf1 [ENCODE-proximal]; E2f4, Ets1, Mitf, Tfap2c [PAZAR, DoRothEA confidence D]; Glyr1 [ReMap, DoRothEA confidence D]